Organism: Rattus norvegicus (translated from human by orthology)
Evidence: text mining, prediction, high-throughput screens or automatic expansion of pathway diagrams; not curated as such by hand

Text-mined or predicted regulation:
- A0A0G2JSI8 regulates transcription of [this gene product] [HTRIdb, ReMap, DoRothEA confidence D; PMID 20610535]
- Transcription factors without a cited paper, each regulates transcription of [this gene product]: A0A0G2K7Q3, A0A8I5ZPH2, A6JL60, A6KC47, Atf3, Bcl11a, Cebpb, Clock, Creb1, Crem, Erg, Fosl2, Foxm1, Foxo1, Foxp2, Gtf2b, Irf2, Jund, Myc, Nfic, Nr3c1, Nr4a1, Runx2, Sox13, Sp1, Tal1, Tcf12, Tcf7, Tcf7l2, Terf1, Znf750 [ReMap, DoRothEA confidence D]; A0A8I5ZMQ8, E2f4, Egr1, Esr1, Foxa1, Foxp1, Gata3, Hnf4a, Mitf, Tfap2c [PAZAR, DoRothEA confidence D]; A6HC66 [ARACNe-GTEx, PAZAR, DoRothEA confidence D]; Atf4 [ARACNe-GTEx, HOCOMOCO, JASPAR, ReMap, DoRothEA confidence B]; Esr2 [JASPAR, ReMap, DoRothEA confidence C]; Ets1, Gata2, Tp53 [PAZAR, ReMap, DoRothEA confidence B]; Myod1 [HOCOMOCO, ReMap, DoRothEA confidence C]

Target: Mthfd1l
Identifier: B2GUZ3